Organism: Yimella cx-51, genome GCF_017654605.1 (Actinomycetota); 11 of 12 orthologous groups of one pathway present.

- MetL1, Aspartate kinase (COG0527; EC 2.7.2.4): J5M86_RS01580 (WP_188059817.1, 428 aa)
- Asd, Aspartate-semialdehyde dehydrogenase (COG0136; EC 1.2.1.11): J5M86_RS01585 (WP_188059816.1, 348 aa), J5M86_RS01590 (WP_244328415.1, 358 aa)
- DapA, 4-hydroxy-tetrahydrodipicolinate synthase (COG0329; EC 4.3.3.7): J5M86_RS09620 (WP_188060548.1, 295 aa)
- DapB, 4-hydroxy-tetrahydrodipicolinate reductase (COG0289; EC 1.17.1.8): J5M86_RS09710 (WP_188060531.1, 248 aa)
- DapD, Tetrahydrodipicolinate N-succinyltransferase (COG2171; EC 2.3.1.117): J5M86_RS11185 (WP_188059357.1, 314 aa)
- AbgB, N-acetyldiaminopimelate deacetylase (COG1473; EC 3.5.1.47): J5M86_RS03860 (WP_188061559.1, 403 aa), J5M86_RS14880 (WP_244328382.1, 398 aa)
- DapF, Diaminopimelate epimerase (COG0253; EC 5.1.1.7): J5M86_RS09470 (WP_188060574.1, 291 aa)
- LysA, Diaminopimelate decarboxylase (COG0019; EC 4.1.1.20): J5M86_RS10580 (WP_188060387.1, 447 aa)
- ARO8, 2-aminoadipate aminotransferase (COG1167; EC 2.6.1.39): J5M86_RS08520 (WP_188061041.1, 465 aa), J5M86_RS11870 (WP_188059230.1, 438 aa)
- LysX, LysW-2-aminoadipate ligase (COG0189; EC 6.3.2.43): J5M86_RS10350 (WP_188060429.1, 412 aa), J5M86_RS13880 (WP_188058891.1, 403 aa)
- Saccharopine reductase, EC 1.5.1.10 (COG1748): J5M86_RS05300 (WP_188060176.1, 450 aa)
Not found in this genome: Lys2b (COG3320)

Pathway or system: Lysine biosynthesis.
